Organism: Phyllostachys edulis
Source: MapMan bin assignment (PLAZA 5.0)

Phosphorylation (8):
PH02Gene00818, PH02Gene34268, PH02Gene37432, PH02Gene38100, PH02Gene38586, PH02Gene45526, PH02Gene45527, PH02Gene49056

Dephosphorylation (5):
PH02Gene03409, PH02Gene30365, PH02Gene31710, PH02Gene35864, PH02Gene41288

Hydrolysis and phosphorolysis (32):
PH02Gene01226, PH02Gene01229, PH02Gene01266, PH02Gene02475, PH02Gene02532, PH02Gene02533, PH02Gene02876, PH02Gene05045, PH02Gene05928, PH02Gene06138, PH02Gene08694, PH02Gene10788, PH02Gene11050, PH02Gene14201, PH02Gene19260, PH02Gene19261, PH02Gene19768, PH02Gene21678, PH02Gene23337, PH02Gene23493, PH02Gene24011, PH02Gene24013, PH02Gene27953, PH02Gene29292, PH02Gene32320,
PH02Gene33818, PH02Gene37126, PH02Gene37127, PH02Gene38723, PH02Gene39031, PH02Gene44546, PH02Gene44773

Sugar translocation (4):
PH02Gene39479 PH02Gene02246 PH02Gene10184 PH02Gene04142

Maltose (5):
PH02Gene35688, PH02Gene13487, PH02Gene07694, PH02Gene11525, PH02Gene11395

MapMan bin: Carbohydrate metabolism > starch metabolism > degradation
Identifier: 3.2.3
Parent bin: Carbohydrate metabolism > starch metabolism
Child terms with annotated genes: Carbohydrate metabolism > starch metabolism > degradation > phosphorylation (8); Carbohydrate metabolism > starch metabolism > degradation > dephosphorylation (5); Carbohydrate metabolism > starch metabolism > degradation > hydrolysis and phosphorolysis (32); Carbohydrate metabolism > starch metabolism > degradation > sugar translocation (4); Carbohydrate metabolism > starch metabolism > degradation > maltose metabolism (5)
